Disease: aspiration pneumonia
Species: Mus musculus
Database: Rat Genome Database disease ontology annotations
Description: A bacterial pneumonia which is an acute pulmonary inflammatory response that develops after the inhalation of colonized oropharyngeal material containing bacteria. It is seen in individuals with dysphagia and gastric dysmotility. The disease has symptom tachypnea and has symptom cough.
Identifier: DOID:0050152
Synonyms: acid aspiration syndrome; aspiration pneumonias; gastric acid aspiration syndrome
Parent terms: is a bacterial pneumonia
Evidence codes: ISO sequence orthology

Genes annotated directly (15):
- Ace (angiotensin I converting enzyme): ISO PMID:14990394
- Chat (choline O-acetyltransferase): ISO from ClinVar PMID:12548525
- Cxcl1 (C-X-C motif chemokine ligand 1): ISO PMID:19515386
- Cxcl2 (C-X-C motif chemokine ligand 2): ISO PMID:19515386
- Edn1 (endothelin 1): ISO PMID:19262391
- Eif2s3x (eukaryotic translation initiation factor 2, subunit 3, structural gene X-linked): ISO from ClinVar
- Fgd1 (FYVE, RhoGEF and PH domain containing 1): ISO from ClinVar PMID:11093277
- Il1a (interleukin 1 alpha): ISO PMID:18042282
- Lztr1 (leucine-zipper-like transcriptional regulator, 1): ISO from ClinVar PMID:24362817
- Nos2 (nitric oxide synthase 2, inducible): ISO from CTD PMID:15607125
- Pmp22 (peripheral myelin protein 22): ISO from ClinVar PMID:10399754
- Prps1 (phosphoribosyl pyrophosphate synthetase 1): ISO from ClinVar
- Slc35a2 (solute carrier family 35 (UDP-galactose transporter), member A2): ISO from ClinVar PMID:25741868
- Tnf (tumor necrosis factor): ISO PMID:18042282
- Upf3b (UPF3 regulator of nonsense transcripts homolog B (yeast)): ISO from ClinVar PMID:16199547
